Steroid degradation in gamma proteobacterium HdN1
Subsystem of Path2Models BMID000000141750, a genome-scale metabolic model of gamma proteobacterium HdN1. It holds 12 reactions and 13 genes.
The model assigns no subsystems; reactions are grouped by the KEGG pathway of their KEGG reaction, so a group may be only a fragment of its pathway. Arrows are two-way because the pipeline did not curate directions.

1. 3,4-Dihydroxy-9,10-secoandrosta-1,3,5(10)-triene-9,17-dione:oxygen 4,5-oxidoreductase (decyclizing), EC 1.13.11.25
   H(+) + 3-Hydroxy-5,9,17-trioxo-4,5:9,10-disecoandrosta-1(10),2-dien-4-oate ⇌ 3,4-dihydroxy-9,10-secoandrosta-1,3,5(10)-triene-9,17-dione + dioxygen  (intracellular)
   Genes: HDN1F_27360 or MetaCyc_GIWA_2784_MONOMER

2. 3-hydroxy-9,10-secoandrosta-1,3,5(10)-triene-9,17-dione,FMNH2:oxygen oxidoreductase, EC 1.14.14.12
   H(+) + H2O + 3,4-dihydroxy-9,10-secoandrosta-1,3,5(10)-triene-9,17-dione + flavin mononucleotide ⇌ FMNH2 + dioxygen + 3-hydroxy-9,10-secoandrosta-1,3,5(10)-triene-9,17-dione  (intracellular)
   Genes: HDN1F_27120 or MetaCyc_GIWA_2760_MONOMER

3. R09885
   3-hydroxy-9,10-secoandrosta-1,3,5(10)-triene-9,17-dione ⇌ 9alpha-hydroxyandrosta-1,4-diene-3,17-dione  (intracellular)

4. androsta-1,4-diene-3,17-dione,NADH:oxygen oxidoreductase (9alpha-hydroxylating), EC 1.14.13.142
   H2O + 9alpha-hydroxyandrosta-1,4-diene-3,17-dione + NAD(+) ⇌ H(+) + NADH(2-) + androsta-1,4-diene-3,17-dione + dioxygen  (intracellular)
   Genes: HDN1F_02750 or MetaCyc_GIWA_280_MONOMER

5. androstenedione:acceptor Delta1-oxidoreductase, EC 1.3.99.4
   androstenedione + an oxidized electron acceptor ⇌ AH2 + androsta-1,4-diene-3,17-dione  (intracellular)
   Genes: HDN1F_02580

6. 3-Oxo-5alpha-steroid:(acceptor) delta4-oxidoreductase, EC 1.3.99.5
   5alpha-androstane-3,17-dione + an oxidized electron acceptor ⇌ androstenedione + AH2  (intracellular)
   Genes: HDN1F_19870

7. 5-androstene-3,17-dione delta5-delta4-isomerase, EC 5.3.3.1
   androstenedione ⇌ 5-androstene-3,17-dione  (intracellular)
   Genes: HDN1F_02730 or MetaCyc_GIWA_278_MONOMER

8. dehydroepiandrosterone:NAD+ oxidoreductase, EC 1.1.1.145, 1.1.1.51
   H(+) + NADH(2-) + 5-androstene-3,17-dione ⇌ dehydroepiandrosterone + NAD(+)  (intracellular)
   Genes: MetaCyc_GIWA_1136_MONOMER

9. cholest-4-en-3-one,NADH:oxygen oxidoreductase (26-hydroxylating), EC 1.14.13.141
   H2O + 3-oxocholest-4-en-26-ol + NAD(+) ⇌ H(+) + NADH(2-) + dioxygen + cholest-4-en-3-one  (intracellular)

10. Cholesterol:oxygen oxidoreductase, EC 1.1.3.6
   cholesterol + dioxygen ⇌ hydrogen peroxide + cholest-4-en-3-one  (intracellular)
   Genes: HDN1F_24470 or MetaCyc_GIWA_2495_MONOMER

11. Testosterone:NADP+ 17-oxidoreductase, EC 1.1.1.239, 1.1.1.51, 1.1.1.62, 1.1.1.63, 1.1.1.64
   H(+) + androstenedione + NADPH ⇌ testosterone + NADP(+)  (intracellular)
   Genes: MetaCyc_GIWA_1136_MONOMER

12. 4,5:9,10-diseco-3-hydroxy-5,9,17-trioxoandrosta-1(10),2-diene-4-oate hydrolase ( (2Z,4Z)-2-hydroxyhexa-2,4-dienoate-forming), EC 3.7.1.17
   H2O + 3-Hydroxy-5,9,17-trioxo-4,5:9,10-disecoandrosta-1(10),2-dien-4-oate ⇌ H(+) + 2-Hydroxy-cis-hex-2,4-dienoate + 9,17-dioxo-1,2,3,4,10,19-hexanorandrostan-5-oate  (intracellular)

Genes: HDN1F_24470, MetaCyc_GIWA_2495_MONOMER, HDN1F_27120, MetaCyc_GIWA_2760_MONOMER, HDN1F_27360, MetaCyc_GIWA_2784_MONOMER, HDN1F_02580, HDN1F_02750, MetaCyc_GIWA_280_MONOMER, HDN1F_19870, HDN1F_02730, MetaCyc_GIWA_278_MONOMER, MetaCyc_GIWA_1136_MONOMER